# Lipid metabolism > lipid-A biosynthesis > lipid-A-disaccharide synthase (LpxB)

Organism: Chenopodium quinoa
Source: MapMan bin assignment (MapMan store resource 546)

Genes assigned to this bin (2):
- aur62015110-ra
- aur62017573-ra

Identifier: 5.6.4
Parent bin: Lipid metabolism > lipid-A biosynthesis
